Ubiquinone and other terpenoid-quinone biosynthesis in Victivallis vadensis DSM 14823
Subsystem of AGORA2 Victivallis vadensis DSM 14823, a genome-scale metabolic model of Victivallis vadensis DSM 14823, version 2.01. It holds 13 reactions and 1 gene.

- 4-hydroxybenzoate + all-trans-Octaprenyl diphosphate → 3-Octaprenyl-4-hydroxybenzoate + Diphosphate in the cytosol. Hydroxybenzoate octaprenyltransferase (EC 2.5.1.39), no gene assigned.
- 3-Octaprenyl-4-hydroxybenzoate + proton → 2-Octaprenylphenol + Carbon dioxide in the cytosol. Octaprenyl-hydroxybenzoate decarboxylase (EC 4.1.1.-), no gene assigned.
- 2-Octaprenylphenol + proton + Nicotinamide adenine dinucleotide phosphate - reduced + O2 → 2-Octaprenyl-6-hydroxyphenol + Water + Nicotinamide adenine dinucleotide phosphate in the cytosol. R04987 (EC 1.14.13.-), encoded by Victivallis_vadensis_DSM_14823__.RAST.CDS.3.
- 2-Octaprenyl-6-hydroxyphenol + S-Adenosyl-L-methionine → 2-Octaprenyl-6-methoxyphenol + S-Adenosyl-L-homocysteine + proton in the cytosol. 2-octaprenyl-6-hydroxyphenol methylase (EC 2.1.1.222, 2.1.1.64), no gene assigned.
- 2-Octaprenyl-6-methoxyphenol + 2 ATP + 3 Water + Nicotinamide adenine dinucleotide → 2-Octaprenyl-6-methoxy-1,4-benzoquinol + 2 ADP + 3 proton + Nicotinamide adenine dinucleotide - reduced + 2 hydrogenphosphate in the cytosol. 2-octaprenyl-6-methoxyphenol hydroxylase (anaerobic) (EC 1.14.13.-), no gene assigned.
- 2-Octaprenyl-6-methoxy-1,4-benzoquinol + S-Adenosyl-L-methionine → 2-Octaprenyl-3-methyl-6-methoxy- 1,4-benzoquinol + S-Adenosyl-L-homocysteine + proton in the cytosol. 2-Octaprenyl-6-methoxy-benzoquinol methylase (EC 2.1.1.201), no gene assigned.
- 2-Octaprenyl-3-methyl-6-methoxy- 1,4-benzoquinol + 2 ATP + 3 Water + Nicotinamide adenine dinucleotide → 2-Octaprenyl-3-methyl-5-hydroxy-6-methoxy-1,4-benzoquinol + 2 ADP + 3 proton + Nicotinamide adenine dinucleotide - reduced + 2 hydrogenphosphate in the cytosol. 2-Octaprenyl-3-methyl-6-methoxy-1,4-benzoquinol hydroxylase (anaerobic) (EC 1.14.13.-), no gene assigned.
- 2-Octaprenyl-3-methyl-5-hydroxy-6-methoxy-1,4-benzoquinol + S-Adenosyl-L-methionine → S-Adenosyl-L-homocysteine + proton + Ubiquinol-8 in the cytosol. 3-Dimethylubiquinonol 3-methyltransferase (EC 2.1.1.64), no gene assigned.
- S-Adenosyl-L-homocysteine + proton + Menaquinone 7 → 2-Demethylmenaquinone 7 + S-Adenosyl-L-methionine in the cytosol. S-adenosylmethione:2-demthylmenaquinone methyltransferase (menaquinone 7), reversed (EC 2.1.1.163), no gene assigned.
- 2-Demethylmenaquinone 7 + Carbon dioxide + Nicotinamide adenine dinucleotide - reduced + Diphosphate → 1,4-Dihydroxy-2-naphthoate + all-trans-Heptaprenyl diphosphate + Nicotinamide adenine dinucleotide in the cytosol. 1,4-dihydroxy-2-naphthoate polyprenyltransferase (EC 2.5.1.74), no gene assigned.
- 1,4-Dihydroxy-2-naphthoate + proton + all-trans-Octaprenyl diphosphate → 2-Demethylmenaquinol 8 + Carbon dioxide + Diphosphate in the cytosol. 1,4-dihydroxy-2-naphthoate octaprenyltransferase (EC 2.5.1.74), no gene assigned.
- 2-Demethylmenaquinol 8 + S-Adenosyl-L-methionine → S-Adenosyl-L-homocysteine + proton + Menaquinol 8 in the cytosol. S-adenosylmethione:2-demthylmenaquinole methyltransferase (menaquinone 8) (EC 2.1.1.163), no gene assigned.
- 2-Octaprenylphenol + 2 ATP + 3 Water + Nicotinamide adenine dinucleotide → 2-Octaprenyl-6-hydroxyphenol + 2 ADP + 3 proton + Nicotinamide adenine dinucleotide - reduced + 2 hydrogenphosphate in the cytosol. 2-Octaprenylphenol hydroxylase (anaerobic), no gene assigned.